Protein families (COGs) of one pathway or functional system:

- UbiE (COG2226): Ubiquinone/menaquinone biosynthesis C-methylase UbiE/MenG; EC 2.1.1.163;EC 2.1.1.201. Reaction: a 2-demethylmenaquinol + S-adenosyl-L-methionine = a menaquinol + S-adenosyl-L-homocysteine + H(+); a 2-methoxy-6-(all-trans-polyprenyl)benzene-1,4-diol + S-adenosyl-L-methionine = a 5-methoxy-2-methyl-3-(all-trans-polyprenyl)benzene-1,4-diol + S-adenosyl-L-homocysteine + H(+). Category: Coenzyme transport and metabolism. Found in 2214 of 2296 genomes (most in Gammaproteobacteria 324, Alphaproteobacteria 294, Actinomycetota 250, Bacteroidota 187). PMID:31719185;26670883. PDB 4OBW
- CypX (COG2124): Cytochrome P450; EC 1.14.14.46. Reaction: a C2-C8-saturated long-chain fatty acyl-[ACP] + 2 reduced [flavodoxin] + 3 O2 = 6-carboxyhexanoyl-[ACP] + a fatty aldehyde + 2 oxidized [flavodoxin] + 3 H2O + 3 H(+). Category: Coenzyme transport and metabolism. Found in 959 of 2296 genomes (most in Alphaproteobacteria 223, Actinomycetota 179, Gammaproteobacteria 105, Betaproteobacteria 79). PDB 3A4Z
- BioW (COG1424): Pimeloyl-CoA synthetase; EC 6.2.1.14. Reaction: heptanedioate + ATP + CoA = 6-carboxyhexanoyl-CoA + AMP + diphosphate. Category: Coenzyme transport and metabolism. Found in 60 of 2296 genomes (most in Bacilli 16, Clostridia 9, Negativicutes 9, Aquificota 8). PDB 5FLG
- BioF (COG0156): 7-keto-8-aminopelargonate synthetase; EC 2.3.1.47. Reaction: 6-carboxyhexanoyl-[ACP] + L-alanine + H(+) = (8S)-8-amino-7-oxononanoate + holo-[ACP] + CO2. Category: Coenzyme transport and metabolism. Found in 1676 of 2296 genomes (most in Gammaproteobacteria 302, Alphaproteobacteria 289, Bacteroidota 183, Betaproteobacteria 137). PDB 1BS0
- BioA (COG0161): Adenosylmethionine-8-amino-7-oxononanoate aminotransferase; EC 2.6.1.62. Reaction: (8S)-8-amino-7-oxononanoate + S-adenosyl-L-methionine = S-adenosyl-4-methylsulfanyl-2-oxobutanoate + (7R,8S)-7,8-diammoniononanoate. Category: Coenzyme transport and metabolism. Found in 1441 of 2296 genomes (most in Gammaproteobacteria 305, Alphaproteobacteria 272, Actinomycetota 166, Betaproteobacteria 152). PDB 1MLY
- BioD (COG0132): Dethiobiotin synthetase; EC 6.3.3.3. Reaction: (7R,8S)-7,8-diammoniononanoate + CO2 + ATP = (4R,5S)-dethiobiotin + ADP + phosphate + 3 H(+). Category: Coenzyme transport and metabolism. Found in 1194 of 2296 genomes (most in Gammaproteobacteria 305, Betaproteobacteria 132, Alphaproteobacteria 117, Bacteroidota 114). PDB 1DTS
- BioB (COG0502): Biotin synthase; EC 2.8.1.6. Reaction: (4R,5S)-dethiobiotin + (sulfur carrier)-SH + 2 reduced [2Fe-2S]-[ferredoxin] + 2 S-adenosyl-L-methionine = (sulfur carrier)-H + biotin + 2 5'-deoxyadenosine + 2 L-methionine + 2 oxidized [2Fe-2S]-[ferredoxin]. Category: Coenzyme transport and metabolism. Found in 1451 of 2296 genomes (most in Gammaproteobacteria 289, Betaproteobacteria 151, Alphaproteobacteria 148, Clostridia 132). PDB 1R30
- BirA2 (COG0340): Biotin-protein ligase; EC 6.3.4.15. Reaction: biotin + L-lysyl-[protein] + ATP = N(6)-biotinyl-L-lysyl-[protein] + AMP + diphosphate + H(+). Category: Coenzyme transport and metabolism. Found in 2119 of 2296 genomes (most in Gammaproteobacteria 327, Alphaproteobacteria 298, Actinomycetota 245, Bacteroidota 189). PMID:32188788. PDB 1BIA

These groups make up the pathway or system: Biotin biosynthesis.
